Base excision repair - Noviherbaspirillum sp. UKPF54
KEGG pathway nok03410
Organism: Noviherbaspirillum sp. UKPF54 (Prokaryotes > Bacteria > Betaproteobacteria > Noviherbaspirillum)
Genes are placed on KEGG's reference pathway by orthology. The organism may not use every step.
Class: Genetic Information Processing > Replication and repair

[Genes]
  nth (FAY22_11720): endonuclease III [K10773; EC 3.2.2.-, 4.2.99.18]
  FAY22_01940: endonuclease III [K10773; EC 3.2.2.-, 4.2.99.18]
  FAY22_04935: uracil-DNA glycosylase [K03648; EC 3.2.2.27]
  mutY (FAY22_14445): A/G-specific adenine glycosylase [K03575; EC 3.2.2.31]
  FAY22_01075: DNA-3-methyladenine glycosylase [K03652; EC 3.2.2.21]
  mutM (FAY22_14455): bifunctional DNA-formamidopyrimidine glycosylase/DNA-(apurinic or apyrimidinic site) lyase [K10563; EC 3.2.2.23, 4.2.99.18]
  FAY22_09500: DNA-3-methyladenine glycosylase 2 family protein [K01247; EC 3.2.2.21]
  FAY22_15580: DNA-3-methyladenine glycosylase 2 family protein [K13529; EC 3.2.2.21]
  FAY22_16795: DNA-3-methyladenine glycosylase I [K01246; EC 3.2.2.20]
  FAY22_07290: uracil-DNA glycosylase [K21929; EC 3.2.2.27]
  xth (FAY22_11125): exodeoxyribonuclease III [K01142; EC 3.1.11.2]
  xth (FAY22_15325): exodeoxyribonuclease III [K01142; EC 3.1.11.2]
  polA (FAY22_21670): DNA polymerase I [K02335; EC 2.7.7.7]
  recJ (FAY22_05005): single-stranded-DNA-specific exonuclease RecJ [K07462; EC 3.1.-.-]
  ligA (FAY22_06260): NAD-dependent DNA ligase LigA [K01972; EC 6.5.1.2]
